Organism: Dictyostelium discoideum

Inferred computationally, by protein orthology, from the curated human pathway; names of forms and residue numbers follow that pathway's proteins.

Steps:

Reaction 1: SLC25A1 transports di-/tri-peptides and peptide-like drugs
Inputs: Di-peptides/tri-peptides [extracellular region] + H+ [extracellular region]
Outputs: Di-peptides/tri-peptides [cytosol] + H+ [cytosol]
Enzyme or catalyst: Homologues of SLC15A1 [plasma membrane], peptide:proton symporter activity
Where:
  Di-peptides/tri-peptides = any of dipeptide, tripeptide, ramipril
  dipeptide = dipeptide zwitterion
  ramipril = ramipril [Guide to Pharmacology:6339]
  Homologues of SLC15A1 = any of SLC15A1 (DDB_G0272550), SLC15A1 (DDB_G0272468), SLC15A1 (DDB_G0267874)
References, PMID: 12905028, 7896779, 25400580, 23506874, 18713951, 9299407

Genes (3): DDB_G0267874, DDB_G0272468, DDB_G0272550

These steps make up the pathway: Proton/oligopeptide cotransporters
Reactome R-DDI-427975

Part of: SLC-mediated transport of oligopeptides

References, PMID: 12905028